L-methionine biosynthesis via de novo pathway in Minwuia thermotolerans

Class: Amino-acid biosynthesis. Proteins placed by automatic annotation (unreviewed entries).

Sub-pathway: L-homocysteine from O-succinyl-L-homoserine
Step 1 of 1. Genes: metZ (CVT23_14805, A0A2M9FZK4)
  O-succinyl-L-homoserine + hydrogen sulfide = L-homocysteine + succinate [RHEA:27826]

Sub-pathway: L-homoserine from L-aspartate
Step 1 of 3: aspartate kinase (EC 2.7.2.4). Genes: CVT23_02945 (A0A2M9G666)
  L-aspartate + ATP = 4-phospho-L-aspartate + ADP [RHEA:23776]
Step 2 of 3: aspartate-semialdehyde dehydrogenase (EC 1.2.1.11). Genes: asd (CVT23_22295, A0A2M9FVC7), asd (CVT23_18410, A0A2M9FY05)
  L-aspartate 4-semialdehyde + phosphate + NADP(+) = 4-phospho-L-aspartate + NADPH + H(+) [RHEA:24284]

Sub-pathway: L-methionine from L-homocysteine (MetH route)
Step 1 of 1: methionine synthase (EC 2.1.1.13). Genes: metH (CVT23_18900, A0A2M9FXC3)
  (6S)-5-methyl-5,6,7,8-tetrahydrofolate + L-homocysteine = (6S)-5,6,7,8-tetrahydrofolate + L-methionine [RHEA:11172]

Sub-pathway: O-acetyl-L-homoserine from L-homoserine
Step 1 of 1: homoserine O-acetyltransferase (EC 2.3.1.31). Genes: metAA (CVT23_15805, A0A2M9FZA9)
  L-homoserine + acetyl-CoA = O-acetyl-L-homoserine + CoA [RHEA:13701]

Not placed at a step:
Other members. Genes: CVT23_13365 (A0A2M9G0C2)
